Isopentenyl diphosphate biosynthesis via mevalonate pathway in Leishmania tarentolae

Class: Isoprenoid biosynthesis. Proteins placed by automatic annotation (unreviewed entries).

Sub-pathway: isopentenyl diphosphate from (R)-mevalonate
Step 1 of 3: mevalonate kinase (EC 2.7.1.36). Genes: LtaPh_3105800 (A0A640KU40)
  (R)-mevalonate + ATP = (R)-5-phosphomevalonate + ADP + H(+) [RHEA:17065]

Not placed at a step:
Other members. Genes: LtaPh_1514000 (A0A640KE27)
